A KEGG organism pathway
Organism: Lycorma delicatula (spotted lanternfly) (Eukaryotes > Animals > Insects > other Insecta)
Derived from the reference map by orthology, which does not show that the pathway is active here.
Only part of this genome's gene assignments is listed here.

Interactions and regulation (reference wiring, genes placed by orthology):
  fj inhibits ds.
  ds binds ft.
  lft activates ft.
  l(2)gl inhibits aPKC.
  aPKC indirectly activates Rassf.
  142319525 [ACTB_G1]/142322230 [ACTB_G1]/142329804 [ACTB_G1] indirectly inhibits wts.
  wts inhibits yki by phosphorylation.
  fj activates ft.
  Mer binds kibra.
  Mer activates sav.
  kibra activates sav.
  The complex of yki + sd induces expression of CycE, kibra, fj, crb, dally, wg, vn and 142321750 [KRN].
  crb binds crb.
  jub inhibits sav and wts.
  l(2)gl indirectly inhibits yki.

Genes:
  dally (142332861): dally [K02306]
  wg (142319581): wingless-type MMTV integration site family, member 1 [K03209]
  Pp2A-29B (142326193): (RefSeq) protein phosphatase PP2A regulatory subunit A [K03456]
  baz (142333764): partitioning defective protein 3 [K04237]
  tws (142324923): (RefSeq) protein phosphatase 2 regulatory subunit tws isoform X1 [K04354]
  mts (142334350): (RefSeq) protein phosphatase 2 catalytic subunit mts [K04382; EC 3.1.3.16]
  Mad (142326116): mothers against decapentaplegic homolog 1 [K04676]
  142319525: actin, clone 403-like isoform X1 [K05692]
  142322230: actin, muscle [K05692]
  142329804: actin-5C [K05692]
  aPKC (142320453): atypical protein kinase C iota type [K06069; EC 2.7.11.13]
  142331720: MAGUK p55 subfamily member 5 [K06091]
  par-6 (142333285): partitioning defective protein 6 [K06093]
  l(2)gl (142330222): lethal(2) giant larvae protein [K06094]
  CycE (142320930): G1/S-specific cyclin-E1 [K06626]
  14-3-3epsilon (142323290): 14-3-3 protein epsilon [K06630]
  mats (142317395): MOB kinase activator 1 [K06685]
  wts (142322430): serine/threonine-protein kinase LATS1/2 [K08791; EC 2.7.11.1]
  sd (142332073): transcriptional enhancer factor [K09448]
  Rassf (142320910): Ras association domain-containing protein 2/4 [K09851]
  142324770: tumor protein p63 [K10149]
  dlg1 (142326030): disks large protein 1 [K12076]
  142328405: protein scribble [K16175]
  14-3-3zeta (142334192): 14-3-3 protein beta/theta/zeta [K16197]
  ds (142326492): protocadherin-16/23 [K16507]
  ft (142325956): protocadherin Fat 4 [K16669]
  hth (142324728): homeobox protein homothorax [K16672]
  lft (142322404): LIX1-like protein [K16673]
  fj (142323658): four-jointed box protein 1 [K16674]
  app (142331209): palmitoyltransferase ZDHHC14/18 [K16675; EC 2.3.1.225]
  Zyx (142327247): lipoma-prefererred partner [K16676]
  142318382: eiger [K16678]
  crb (142328225): protein crumbs [K16681]
  jub (142320487): (RefSeq) LIM domain-containing protein jub isoform X1 [K16682]
  Mer (142328828): merlin [K16684]
  kibra (142332113): protein KIBRA [K16685]
  sav (142325433): scaffold protein salvador [K16686]
  yki (142317401): transcriptional coactivator YAP1 [K16687]
  vn (142331407): protein vein [K16690]
  142321750: keren [K16691]
  142318344: discs large protein 5 [K24050]

This pathway is Hippo signaling pathway - fly - Lycorma delicatula (spotted lanternfly).
KEGG pathway lda04391
Class: Environmental Information Processing > Signal transduction
